UMP biosynthesis via de novo pathway in Aliidiomarina minuta

Class: Pyrimidine metabolism. Proteins placed by automatic annotation (unreviewed entries).

Sub-pathway: (S)-dihydroorotate from bicarbonate
Step 1 of 3: carbamoyl-phosphate synthase (glutamine-hydrolyzing) (EC 6.3.5.5); glutaminase (EC 3.5.1.2). Genes: carA (CWE09_00480, A0A432W5A8)
  hydrogencarbonate + L-glutamine + 2 ATP + H2O = carbamoyl phosphate + L-glutamate + 2 ADP + phosphate + 2 H(+) [RHEA:18633]
  L-glutamine + H2O = L-glutamate + NH4(+) [RHEA:15889]
Step 1 of 3: carbamoyl-phosphate synthase (glutamine-hydrolyzing) (EC 6.3.5.5); carbamoyl-phosphate synthase (ammonia) (EC 6.3.4.16). Genes: carB (CWE09_00485, A0A432W5A2)
  hydrogencarbonate + L-glutamine + 2 ATP + H2O = carbamoyl phosphate + L-glutamate + 2 ADP + phosphate + 2 H(+) [RHEA:18633]
  hydrogencarbonate + NH4(+) + 2 ATP = carbamoyl phosphate + 2 ADP + phosphate + 2 H(+) [RHEA:18029]
Step 2 of 3: aspartate carbamoyltransferase (EC 2.1.3.2). Genes: CWE09_10455 (A0A432W4W0)
  carbamoyl phosphate + L-aspartate = N-carbamoyl-L-aspartate + phosphate + H(+) [RHEA:20013]
Step 3 of 3: dihydroorotase (EC 3.5.2.3). Genes: pyrC (CWE09_08325, A0A432W9C1)
  (S)-dihydroorotate + H2O = N-carbamoyl-L-aspartate + H(+) [RHEA:24296]

Sub-pathway: orotate from (S)-dihydroorotate (quinone route)
Step 1 of 1: dihydroorotate dehydrogenase (quinone) (EC 1.3.5.2). Genes: pyrD (CWE09_02990, A0A432W6R2)
  (S)-dihydroorotate + a quinone = orotate + a quinol [RHEA:30187]

Sub-pathway: UMP from orotate
Step 1 of 2: orotate phosphoribosyltransferase (EC 2.4.2.10). Genes: pyrE (CWE09_12230, A0A432W3J8)
  orotidine 5'-phosphate + diphosphate = orotate + 5-phospho-alpha-D-ribose 1-diphosphate [RHEA:10380]
Step 2 of 2: orotidine-5'-phosphate decarboxylase (EC 4.1.1.23). Genes: pyrF (CWE09_02565, A0A432W6G8)
  orotidine 5'-phosphate + H(+) = UMP + CO2 [RHEA:11596]

Not placed at a step:
Other members. Genes: CWE09_04355 (A0A432W7C6)
